A KEGG organism pathway
Organism: Rhinopithecus roxellana (golden snub-nosed monkey) (Eukaryotes > Animals > Mammals > Primates) (part 2 of 2)
Derived from the reference map by orthology, which does not show that the pathway is active here.

[Genes]
- NDUFA6 (104670246): NADH dehydrogenase [ubiquinone] 1 alpha subcomplex subunit 6 [K03950]
- 115897013: NADH dehydrogenase [ubiquinone] 1 alpha subcomplex subunit 6-like [K03950]
- NDUFA7 (104682265): NADH dehydrogenase [ubiquinone] 1 alpha subcomplex subunit 7 [K03951]
- NDUFA8 (104655854): NADH dehydrogenase [ubiquinone] 1 alpha subcomplex subunit 8 isoform X1 [K03952]
- NDUFA9 (104658990): NADH dehydrogenase [ubiquinone] 1 alpha subcomplex subunit 9, mitochondrial [K03953]
- NDUFA10 (104660451): NADH dehydrogenase [ubiquinone] 1 alpha subcomplex subunit 10, mitochondrial isoform X6 [K03954]
- NDUFAB1 (104658248): acyl carrier protein, mitochondrial [K03955]
- NDUFA11 (104665386): NADH dehydrogenase [ubiquinone] 1 alpha subcomplex subunit 11 [K03956]
- NDUFB1 (104679039): NADH dehydrogenase [ubiquinone] 1 beta subcomplex subunit 1 [K03957]
- NDUFB2 (104659699): NADH dehydrogenase [ubiquinone] 1 beta subcomplex subunit 2, mitochondrial isoform X1 [K03958]
- NDUFB3 (104671857): NADH dehydrogenase [ubiquinone] 1 beta subcomplex subunit 3 [K03959]
- 104666513: NADH dehydrogenase [ubiquinone] 1 beta subcomplex subunit 4 [K03960]
- NDUFB4 (104680979): NADH dehydrogenase [ubiquinone] 1 beta subcomplex subunit 4 [K03960]
- 115894162: NADH dehydrogenase [ubiquinone] 1 beta subcomplex subunit 4-like [K03960]
- 115898156: NADH dehydrogenase [ubiquinone] 1 beta subcomplex subunit 4-like [K03960]
- 104656987: NADH dehydrogenase [ubiquinone] 1 beta subcomplex subunit 5, mitochondrial-like [K03961]
- NDUFB5 (104670533): NADH dehydrogenase [ubiquinone] 1 beta subcomplex subunit 5, mitochondrial isoform X1 [K03961]
- 115894594: LOW QUALITY PROTEIN: NADH dehydrogenase [ubiquinone] 1 beta subcomplex subunit 5, mitochondrial-like [K03961]
- NDUFB6 (104655058): NADH dehydrogenase [ubiquinone] 1 beta subcomplex subunit 6 isoform X1 [K03962]
- NDUFB7 (104661038): NADH dehydrogenase [ubiquinone] 1 beta subcomplex subunit 7 [K03963]
- 104682589: NADH dehydrogenase [ubiquinone] 1 beta subcomplex subunit 7-like [K03963]
- NDUFB8 (104656478): NADH dehydrogenase [ubiquinone] 1 beta subcomplex subunit 8, mitochondrial [K03964]
- NDUFB9 (104662797): NADH dehydrogenase [ubiquinone] 1 beta subcomplex subunit 9 [K03965]
- NDUFB10 (104681527): NADH dehydrogenase [ubiquinone] 1 beta subcomplex subunit 10 [K03966]
- NDUFC1 (104654339): NADH dehydrogenase [ubiquinone] 1 subunit C1, mitochondrial [K03967]
- NDUFC2 (104664308): NADH dehydrogenase [ubiquinone] 1 subunit C2 [K03968]
- PPP3CA (104663623): serine/threonine-protein phosphatase 2B catalytic subunit alpha isoform isoform X1 [K04348; EC 3.1.3.16]
- PPP3CC (104663969): serine/threonine-protein phosphatase 2B catalytic subunit gamma isoform isoform X1 [K04348; EC 3.1.3.16]
- PPP3CB (104669965): serine/threonine-protein phosphatase 2B catalytic subunit beta isoform isoform X1 [K04348; EC 3.1.3.16]
- ATF4 (104682563): cyclic AMP-dependent transcription factor ATF-4 [K04374]
- RAC1 (104665823): ras-related C3 botulinum toxin substrate 1 [K04392]
- CASP9 (104677696): caspase-9 isoform X1 [K04399; EC 3.4.22.62]
- MAP3K5 (104675014): mitogen-activated protein kinase kinase kinase 5 isoform X2 [K04426; EC 2.7.11.25]
- MAP2K3 (104678467): dual specificity mitogen-activated protein kinase kinase 3 isoform X3 [K04432; EC 2.7.12.2]
- MAP2K6 (104654038): dual specificity mitogen-activated protein kinase kinase 6 isoform X2 [K04433; EC 2.7.12.2]
- MAPK12 (104660767): mitogen-activated protein kinase 12 isoform X1 [K04441; EC 2.7.11.24]
- MAPK11 (104660769): mitogen-activated protein kinase 11 [K04441; EC 2.7.11.24]
- MAPK14 (104682867): mitogen-activated protein kinase 14 isoform X1 [K04441; EC 2.7.11.24]
- MAPK13 (104682868): mitogen-activated protein kinase 13 isoform X1 [K04441; EC 2.7.11.24]
- TP53 (104661662): cellular tumor antigen p53 [K04451]
- DDIT3 (104682361): DNA damage-inducible transcript 3 protein isoform X1 [K04452]
- UBQLN3 (104663384): ubiquilin [K04523]
- UBQLN4 (104666118): ubiquilin [K04523]
- UBQLN2 (104677458): ubiquilin [K04523]
- UBQLN1 (104678693): ubiquilin [K04523]
- PRKN (104669996): E3 ubiquitin-protein ligase parkin isoform X1 [K04556; EC 2.3.2.31]
- SOD1 (104664641): superoxide dismutase [Cu-Zn] [K04565; EC 1.15.1.1]
- CCS (104664766): copper chaperone for superoxide dismutase [K04569]
- BCL2L1 (104653720): bcl-2-like protein 1 isoform X1 [K04570]
- NEFL (104673963): neurofilament light polypeptide [K04572]
- NEFM (104673964): neurofilament medium polypeptide isoform X1 [K04573]
- NEFH (104659243): neurofilament heavy polypeptide [K04574]
- ALS2 (104655524): alsin isoform X1 [K04575]
- HAP1 (104680552): LOW QUALITY PROTEIN: huntingtin-associated protein 1 [K04647]
- DCTN1 (104674809): dynactin subunit 1 isoform X1 [K04648]
- BID (104676299): BH3-interacting domain death agonist isoform X1 [K04726]
- 104665278: LOW QUALITY PROTEIN: inactive caspase-12 [K04741; EC 3.4.22.-]
- ITPR3 (104658948): inositol 1,4,5-trisphosphate receptor type 3 [K04960]
- ERBB4 (104658903): receptor tyrosine-protein kinase erbB-4 isoform X1 [K05085; EC 2.7.10.1]
- TNFRSF1B (104668929): tumor necrosis factor receptor superfamily member 1B isoform X1 [K05141]
- GRIA1 (104674106): glutamate receptor 1 isoform X1 [K05197]
- GRIA2 (104658112): glutamate receptor 2 isoform X1 [K05198]
- GRIN1 (104669771): glutamate receptor ionotropic, NMDA 1 isoform X1 [K05208]
- GRIN2A (104667722): glutamate receptor ionotropic, NMDA 2A isoform X1 [K05209]
- GRIN2B (104679865): glutamate receptor ionotropic, NMDA 2B [K05210]
- GRIN2C (104681333): LOW QUALITY PROTEIN: glutamate receptor ionotropic, NMDA 2C [K05211]
- GRIN2D (104666582): glutamate receptor ionotropic, NMDA 2D [K05212]
- TBK1 (104680828): serine/threonine-protein kinase TBK1 isoform X1 [K05410; EC 2.7.11.10]
- NRG1 (104668214): pro-neuregulin-1, membrane-bound isoform isoform X5 [K05455]
- NRG2 (104681858): pro-neuregulin-2, membrane-bound isoform [K05456]
- NRG3 (104672529): pro-neuregulin-3, membrane-bound isoform isoform X1 [K05457]
- NRG4 (104672054): pro-neuregulin-4, membrane-bound isoform [K05458]
- SLC1A2 (104658358): excitatory amino acid transporter 2 isoform X1 [K05613]
- PINK1 (104663205): serine/threonine-protein kinase PINK1, mitochondrial [K05688; EC 2.7.11.1]
- ACTG1 (104654953): actin, cytoplasmic 2 [K05692]
- 104657250: actin, cytoplasmic 1-like [K05692]
- 104659174: actin, cytoplasmic 1 [K05692]
- ACTB (104665228): actin, cytoplasmic 1 [K05692]
- 104672769: actin, cytoplasmic 1 [K05692]
- 104681871: actin, cytoplasmic 2-like [K05692]
- PFN2 (104657099): profilin-2 isoform X1 [K05759]
- PFN4 (104658452): profilin-4 [K05759]
- PFN1 (104663079): profilin-1 [K05759]
- 104666176: profilin-2-like isoform X1 [K05759]
- PFN3 (104680458): profilin-3 [K05759]
- VDAC1 (104659812): voltage-dependent anion-selective channel protein 1 [K05862]
- 115894591: voltage-dependent anion-selective channel protein 1 [K05862]
- 115895711: voltage-dependent anion-selective channel protein 1 [K05862]
- 104653917: calcineurin subunit B type 1 [K06268]
- PPP3R2 (104670806): calcineurin subunit B type 2 [K06268]
- PPP3R1 (104675975): calcineurin subunit B type 1 isoform X1 [K06268]
- ADRM1 (104663820): proteasomal ubiquitin receptor ADRM1 isoform X5 [K06691]
- PSMD9 (104666289): 26S proteasome non-ATPase regulatory subunit 9 [K06693]
- MTOR (104654362): serine/threonine-protein kinase mTOR isoform X1 [K07203; EC 2.7.11.1]
- 104660054: tubulin alpha-4A chain isoform X1 [K07374]
- TUBAL3 (104664832): tubulin alpha chain-like 3 isoform X1 [K07374]
- 104666661: tubulin alpha-1B chain-like [K07374]
- 104672253: tubulin alpha-3 chain [K07374]
- TUBA8 (104676295): tubulin alpha-8 chain isoform X1 [K07374]
- 104676885: tubulin alpha-3 chain [K07374]
- TUBA1C (104679720): tubulin alpha-1C chain [K07374]
- 104679721: tubulin alpha-1A chain [K07374]
- 104679722: tubulin alpha-1B chain [K07374]
- 104682166: tubulin alpha-3 chain [K07374]
- 115898194: tubulin alpha-3 chain-like [K07374]
- 104661226: tubulin beta-2B chain isoform X1 [K07375]
- TUBB2A (104661227): tubulin beta-2A chain [K07375]
- TUBB1 (104663801): tubulin beta-1 chain [K07375]
- TUBB4A (104665366): tubulin beta-4A chain [K07375]
- TUBB (104666199): tubulin beta chain [K07375]
- TUBB4B (104669623): tubulin beta-4B chain [K07375]
- 104669765: tubulin beta-8 chain [K07375]
- 104671529: tubulin beta-8 chain-like [K07375]
- TUBB6 (104672011): tubulin beta-6 chain isoform X1 [K07375]
- 104674179: LOW QUALITY PROTEIN: tubulin beta-3 chain [K07375]
- 104678490: tubulin beta-8 chain-like isoform X1 [K07375]
- 115892025: tubulin beta-3 chain [K07375]
- 115892049: tubulin beta-8 chain-like isoform X1 [K07375]
- 115893883: LOW QUALITY PROTEIN: tubulin beta chain [K07375]
- 115896185: LOW QUALITY PROTEIN: tubulin beta-3 chain-like [K07375]
- 115897019: tubulin beta-2 chain-like [K07375]
- PRPH (104679719): peripherin [K07607]
- RAB1A (104656192): ras-related protein Rab-1A [K07874]
- RAB5A (104665706): ras-related protein Rab-5A [K07887]
- RAB8A (104661005): ras-related protein Rab-8A [K07901]
- RAB39B (104679603): ras-related protein Rab-39B [K07925]
- ULK2 (104663276): serine/threonine-protein kinase ULK2 isoform X1 [K08269; EC 2.7.11.1]
- ATG13 (104668394): autophagy-related protein 13 isoform X1 [K08331]
- PIK3R4 (104675724): phosphoinositide 3-kinase regulatory subunit 4 [K08333; EC 2.7.11.1]
- BECN2 (104679208): beclin-2 [K08334]
- BECN1 (104680067): beclin-1 isoform X1 [K08334]
- 104661761: cytochrome c [K08738]
- 104672188: cytochrome c [K08738]
- 104679886: cytochrome c [K08738]
- 104681924: cytochrome c [K08738]
- 115893266: cytochrome c [K08738]
- 115893541: cytochrome c [K08738]
- 115894533: cytochrome c [K08738]
- 115898126: cytochrome c [K08738]
- 115899152: cytochrome c [K08738]
- ERN1 (104675499): serine/threonine-protein kinase/endoribonuclease IRE1 isoform X1 [K08852; EC 2.7.11.1, 3.1.26.-]
- EIF2AK3 (104674177): eukaryotic translation initiation factor 2-alpha kinase 3 isoform X1 [K08860; EC 2.7.11.1]
- XBP1 (104659033): LOW QUALITY PROTEIN: X-box-binding protein 1 [K09027]
- ATF6 (104670391): cyclic AMP-dependent transcription factor ATF-6 alpha isoform X3 [K09054]
- TPR (104664421): nucleoprotein TPR [K09291]
- HSPA5 (104664383): endoplasmic reticulum chaperone BiP [K09490; EC 5.6.1.10]
- KIF5B (104657263): kinesin-1 heavy chain [K10396; EC 5.6.1.3]
- KIF5C (104658117): kinesin heavy chain [K10396; EC 5.6.1.3]
- KIF5A (104682357): kinesin heavy chain [K10396; EC 5.6.1.3]
- KLC1 (104654417): kinesin light chain 1 isoform X1 [K10407]
- KLC2 (104664788): kinesin light chain 2 [K10407]
- KLC4 (104667335): kinesin light chain 4 [K10407]
- KLC3 (104673445): kinesin light chain 3 [K10407]
- DNAH12 (104660204): LOW QUALITY PROTEIN: dynein heavy chain 12, axonemal [K10408]
- DNAH2 (104661666): LOW QUALITY PROTEIN: dynein heavy chain 2, axonemal [K10408]
- DNAH14 (104662415): dynein heavy chain 14, axonemal isoform X3 [K10408]
- DNAH1 (104663708): dynein heavy chain 1, axonemal [K10408]
- DNAH11 (104665047): dynein heavy chain 11, axonemal [K10408]
- DNAH10 (104666331): LOW QUALITY PROTEIN: dynein heavy chain 10, axonemal [K10408]
- DNAH5 (104670757): dynein heavy chain 5, axonemal [K10408]
- DNAH7 (104672065): dynein heavy chain 7, axonemal [K10408]
- DNAH9 (104672346): dynein heavy chain 9, axonemal [K10408]
- DNAH6 (104674101): dynein heavy chain 6, axonemal isoform X1 [K10408]
- DNAH17 (104677024): LOW QUALITY PROTEIN: dynein heavy chain 17, axonemal [K10408]
- DNAH3 (104682083): dynein heavy chain 3, axonemal [K10408]
- DNAH8 (104682904): dynein heavy chain 8, axonemal isoform X1 [K10408]
- 115894927: LOW QUALITY PROTEIN: dynein heavy chain 17, axonemal-like [K10408]
- DNAI1 (104680004): dynein intermediate chain 1, axonemal isoform X1 [K10409]
- DNALI1 (104653621): axonemal dynein light intermediate polypeptide 1 [K10410]
- DNAL1 (104677551): dynein light chain 1, axonemal [K10411]
- DNAL4 (104682548): dynein light chain 4, axonemal [K10412]
- DCTN2 (104682359): dynactin subunit 2 isoform X1 [K10424]
- DCTN3 (104680010): dynactin subunit 3 [K10425]
- DCTN4 (104670423): dynactin subunit 4 isoform X1 [K10426]
- DCTN5 (104658251): dynactin subunit 5 isoform X1 [K10427]
- DCTN6 (104668231): dynactin subunit 6 [K10428]
- 115894814: LOW QUALITY PROTEIN: dynactin subunit 6-like [K10428]
- MAP1LC3B (104656055): microtubule-associated proteins 1A/1B light chain 3B isoform X1 [K10435]
- 104665626: microtubule-associated proteins 1A/1B light chain 3B [K10435]
- MAP1LC3C (104679210): microtubule-associated proteins 1A/1B light chain 3C [K10435]
- MAP1LC3A (104680509): microtubule-associated proteins 1A/1B light chain 3A [K10435]
- SETX (104669753): probable helicase senataxin isoform X1 [K10706; EC 5.6.2.5, 5.6.2.3]
- VAPB (104663791): vesicle-associated membrane protein-associated protein B/C [K10707]
- SEM1 (104656595): 26S proteasome complex subunit SEM1 isoform X1 [K10881]
- 115893294: 26S proteasome complex subunit SEM1 [K10881]
- DNAI2 (104681351): dynein intermediate chain 2, axonemal isoform X1 [K11143]
- NDUFB11 (104664585): NADH dehydrogenase [ubiquinone] 1 beta subcomplex subunit 11, mitochondrial [K11351]
- NDUFA12 (104678588): NADH dehydrogenase [ubiquinone] 1 alpha subcomplex subunit 12 [K11352]
- NDUFA13 (104680657): NADH dehydrogenase [ubiquinone] 1 alpha subcomplex subunit 13 [K11353]
- HDAC6 (104660656): histone deacetylase 6 isoform X2 [K11407; EC 3.5.1.98]
- TOMM40L (104665346): mitochondrial import receptor subunit TOM40B [K11518]
- TOMM40 (104673506): mitochondrial import receptor subunit TOM40 homolog [K11518]
- DERL1 (104662779): derlin-1 [K11519]
- 104666650: E3 SUMO-protein ligase RanBP2 isoform X1 [K12172; EC 2.3.2.-]
- CHMP2B (104677664): charged multivesicular body protein 2b isoform X2 [K12192]
- TANK (104666030): TRAF family member-associated NF-kappa-B activator isoform X1 [K12650]
- 104659891: LOW QUALITY PROTEIN: heterogeneous nuclear ribonucleoprotein A1 [K12741]
- 104664279: heterogeneous nuclear ribonucleoprotein A1 [K12741]
- 104666883: LOW QUALITY PROTEIN: heterogeneous nuclear ribonucleoprotein A1 [K12741]
- HNRNPA1 (104670566): heterogeneous nuclear ribonucleoprotein A1 [K12741]
- 104672408: LOW QUALITY PROTEIN: heterogeneous nuclear ribonucleoprotein A1 [K12741]
- 104676581: heterogeneous nuclear ribonucleoprotein A1-like [K12741]
- HNRNPA3 (104677383): heterogeneous nuclear ribonucleoprotein A3 isoform X2 [K12741]
- 115893491: heterogeneous nuclear ribonucleoprotein A1-like [K12741]
- 115894306: heterogeneous nuclear ribonucleoprotein A1-like [K12741]
- ALYREF (104655016): THO complex subunit 4 [K12881]
- NCBP1 (104657781): nuclear cap-binding protein subunit 1 isoform X2 [K12882]
- SRSF3 (104682878): serine/arginine-rich splicing factor 3 [K12892]
- SRSF7 (104663017): serine/arginine-rich splicing factor 7 isoform X1 [K12896]
- FUS (104661574): RNA-binding protein FUS isoform X1 [K13098]
- HNRNPA2B1 (104656829): heterogeneous nuclear ribonucleoproteins A2/B1 isoform X1 [K13158]
- MATR3 (104681735): matrin-3 isoform X2 [K13213]
- NOS1 (104675533): nitric oxide synthase, brain [K13240; EC 1.14.13.39]
- NOS2 (104669357): nitric oxide synthase, inducible [K13241; EC 1.14.13.39]
- VCP (104680029): transitional endoplasmic reticulum ATPase isoform X2 [K13525]
- SEC13 (104673302): protein SEC13 homolog [K14004]
- 104657745: nuclear RNA export factor 2 [K14284]
- 104664213: nuclear RNA export factor 2-like [K14284]
- NXF3 (104678266): nuclear RNA export factor 3 [K14284]
- NXF1 (104679330): nuclear RNA export factor 1 [K14284]
- 115898698: LOW QUALITY PROTEIN: nuclear RNA export factor 2-like [K14284]
- NXT1 (104666927): NTF2-related export protein 1 [K14285]
- NXT2 (104674382): NTF2-related export protein 2 isoform X1 [K14285]
- NUP50 (104666197): nuclear pore complex protein Nup50 [K14295]
- NUP153 (104653666): nuclear pore complex protein Nup153 isoform X1 [K14296]
- NUP98 (104665168): nuclear pore complex protein Nup98-Nup96 [K14297]
- RAE1 (104663779): mRNA export factor [K14298]
- SEH1L (104672053): nucleoporin SEH1 isoform X1 [K14299]
- NUP133 (104670693): nuclear pore complex protein Nup133 [K14300]
- NUP107 (104658671): nuclear pore complex protein Nup107 [K14301]
- NUP37 (104676452): nuclear pore complex protein Nup37 [K14302]
- NUP160 (104668425): nuclear pore complex protein Nup160 [K14303]
- NUP85 (104681380): nuclear pore complex protein Nup85 [K14304]
- NUP43 (104676266): nuclear pore complex protein Nup43 [K14305]
- NUP62 (104667218): nuclear pore complex protein Nup62 [K14306]
- NUP58 (104659979): nucleoporin p58/p45 [K14307]
- NUP54 (104670738): nuclear pore complex protein Nup54 [K14308]
- NUP93 (104664039): nuclear pore complex protein Nup93 [K14309]
- NUP205 (104671201): nuclear pore complex protein Nup205 [K14310]
- NUP188 (104660563): nuclear pore complex protein Nup188 [K14311]
- NUP155 (104665767): nuclear pore complex protein Nup155 [K14312]
- NUP35 (104657395): nuclear pore complex protein Nup53 [K14313]
- NUP210 (104661493): nuclear pore complex protein Nup210 [K14314]
- NUP210L (104663507): nuclear pore complex protein Nup210 [K14314]
- NDC1 (104669364): nucleoporin NDC1 [K14315]
- POM121L2 (104670996): nuclear pore complex protein Nup121 [K14316]
- 104681225: nuclear pore complex protein Nup121 [K14316]
- NUP214 (104660556): nuclear pore complex protein Nup214 [K14317]
- NUP88 (104656210): nuclear pore complex protein Nup88 [K14318]
- SQSTM1 (104676201): sequestosome-1 [K14381]
- ACTR1A (104656522): alpha-centractin [K16575]
- ACTR1B (104661471): beta-centractin [K16575]
- ACTR10 (104657816): actin-related protein 10 [K16576]
- ANG (104673132): angiogenin [K16631; EC 3.1.27.-]
- ANXA11 (104662265): annexin A11 isoform X1 [K17095]
- ANXA7 (104669961): annexin A7 isoform X1 [K17095]
- RB1CC1 (104666982): RB1-inducible coiled-coil protein 1 isoform X1 [K17589]
- ATG14 (104669140): beclin 1-associated autophagy-related key regulator [K17889]
- ATG2B (104654479): autophagy-related protein 2 homolog B isoform X1 [K17906]
- ATG2A (104662842): autophagy-related protein 2 homolog A isoform X1 [K17906]
- WIPI1 (104654030): WD repeat domain phosphoinositide-interacting protein 1 isoform X1 [K17908]
- WIPI2 (104665223): WD repeat domain phosphoinositide-interacting protein 2 isoform X1 [K17908]
- AMBRA1 (104668391): activating molecule in BECN1-regulated autophagy protein 1 isoform X2 [K17985]
- GLE1 (104660508): nucleoporin GLE1 isoform X1 [K18723]
- SPG11 (104679613): spatacsin isoform X1 [K19026]
- ATG101 (104670650): autophagy-related protein 101 [K19730]
- OPTN (104664454): LOW QUALITY PROTEIN: optineurin [K19946]
- SIGMAR1 (104680012): sigma non-opioid intracellular receptor 1 isoform X1 [K20719]
- MCU (104669950): calcium uniporter protein, mitochondrial [K20858]
- NRBF2 (104655659): nuclear receptor-binding factor 2 isoform X1 [K21246]
- 115898785: nuclear receptor-binding factor 2 [K21246]
- ULK1 (104674321): serine/threonine-protein kinase ULK1 isoform X1 [K21357; EC 2.7.11.1]
- CHCHD10 (104667426): coiled-coil-helix-coiled-coil-helix domain-containing protein 10, mitochondrial [K22759]
- FIG4 (104664518): polyphosphoinositide phosphatase [K22913; EC 3.1.3.-]
- TARDBP (104654365): TAR DNA-binding protein 43 [K23600]
- C9orf72 (104679001): guanine nucleotide exchange C9orf72 homolog isoform X1 [K23609]
- WDR41 (104656954): WD repeat-containing protein 41 isoform X1 [K23610]
- SMCR8 (104665857): guanine nucleotide exchange protein SMCR8 [K23611]
- ATXN2 (104674605): ataxin-2 isoform X1 [K23625]
- ATXN2L (104682147): ataxin-2-like protein isoform X2 [K23625]

The pathway described above: Amyotrophic lateral sclerosis - Rhinopithecus roxellana (golden snub-nosed monkey)
KEGG pathway rro05014
